GDP-L-galactose biosynthesis

Organism: Zea mays Ki11
Source: MaizeGDB_E2P2_Ki11 E2P2 pathway table (computationally predicted pathway/genome database)
The source copy stores no step order; order and directions below are inferred from shared metabolites.

Identifier: PWY-5115
Pathway class: GDP-sugar Biosynthesis
Linked pathways: GDP-α-D-mannose -> GDP-mannose biosynthesis; GDP-β-L-galactose -> L-ascorbate biosynthesis I (L-galactose pathway)
Evidence in the reference record: computational

Summary (from the reference record of this pathway):
General Information: GDP-L-galactose is a nucleotide-sugar that is used as biosynthetic precursor of L-galactosyl residues in polysaccharides and oligosaccharides in plants [PMID 15134748, 14991405]. The L-galactosyl residues of cell wall polysaccharides, as well as those of glycoproteins only represent relatively minor components of those compounds, which helps explain the relative scarcity of information available concerning their biosynthesis. Importantly, GDP-L-galactose is also used in L-ascorbate biosynthesis I (L-galactose pathway) in plants. Enzymatic steps: The key enzyme for the conversion of GDP-D-mannose to GDP-L-galactose is the bifunctional GDP-D-mannose 3",5"-epimerase (GME) which catalyzes the reversible, dual epimerization of GDP-D-mannose into both GDP-L-galactose and GDP-L-gulose [PMID 12954627, 16413588].

Reaction steps:
1. GDP-β-L-gulose <=> GDP-α-D-mannose (EC 5.1.3; RXN-7771)
   no enzyme is linked to this step in the database
2. GDP-α-D-mannose <=> GDP-β-L-galactose (EC 5.1.3.18; RXN-1882)
   enzyme: GDP-mannose 3,5-epimerase, encoded by Zm00030ab048140, Zm00030ab167840

Genes (2): Zm00030ab048140, Zm00030ab167840
